One subsystem of EMBL GEMs Halanaerobium praevalens DSM 2228, a genome-scale metabolic model of Halanaerobium praevalens DSM 2228: 96 reactions and 51 genes.
The model file names no subsystems; reactions are grouped by the subsystem or pathway that their identifiers have in BiGG, VMH, KEGG or MetaCyc, so a group may be only a fragment of its pathway.

1. 2',3'-cyclic-nucleotide phosphodiesterase (UMP) (periplasm), EC 3.1.4.16
   2',3'-Cyclic UMP + H2O -> 3'-UMP + H+  (periplasm)
   Genes: WP_014552493.1

2. 3'-nucleotidase (UMP) (periplasm), EC 3.1.3.6
   3'-UMP + H2O -> Phosphate + Uridine  (periplasm)
   Genes: WP_014552493.1

3. 2',3'-cyclic-nucleotide phosphodiesterase (CMP) (periplasm), EC 3.1.4.16
   2',3'-Cyclic CMP + H2O -> 3'-cmp + H+  (periplasm)
   Genes: WP_014552493.1

4. 3'-nucleotidase (CMP) (periplasm), EC 3.1.3.6
   3'-cmp + H2O -> Cytidine + Phosphate  (periplasm)
   Genes: WP_014552493.1

5. 2',3'-cyclic-nucleotide phosphodiesterase (AMP) (periplasm), EC 3.1.4.16
   2',3'-Cyclic AMP + H2O -> 3'-AMP + H+  (periplasm)
   Genes: WP_014552493.1

6. 3'-nucleotidase (AMP) (periplasm), EC 3.1.3.6
   3'-AMP + H2O -> Adenosine + Phosphate  (periplasm)
   Genes: WP_014552493.1

7. 2',3'-cyclic-nucleotide phosphodiesterase (GMP) (periplasm), EC 3.1.4.16
   2',3'-Cyclic GMP + H2O -> 3'-GMP + H+  (periplasm)
   Genes: WP_014552493.1

8. 3'-nucleotidase (GMP) (periplasm), EC 3.1.3.6
   3'-GMP + H2O -> Guanosine + Phosphate  (periplasm)
   Genes: WP_014552493.1

9. Adenylate kinase, EC 2.7.4.3
   AMP + ATP <-> 2 ADP  (cytosol)
   Genes: WP_014553811.1

10. Adentylate kinase (GTP), EC 2.7.4.4
   AMP + GTP <-> ADP + GDP  (cytosol)
   Genes: WP_014552925.1 or WP_014553811.1

11. Adenylate cyclase, EC 4.6.1.1
   ATP -> CAMP + Diphosphate  (cytosol)
   Genes: WP_014553439.1 or WP_083787855.1

12. 3',5'-cyclic-nucleotide phosphodiesterase, EC 3.1.4.53
   CAMP + H2O -> AMP + H+  (cytosol)
   Genes: WP_083787849.1

13. Ap4A synthetase, EC 2.7.7
   2 ATP + H+ -> P1,P4-Bis(5'-adenosyl) tetraphosphate + Diphosphate  (cytosol)
   Genes: WP_014553861.1

14. Ap4A hydrolase, EC 3.6.1.41
   P1,P4-Bis(5'-adenosyl) tetraphosphate + H2O -> 2 ADP + 2 H+  (cytosol)

15. ATP amine hydrolysis (spontaneous), EC 3.5.4.18
   ATP + H+ + H2O -> ITP + Ammonium  (cytosol)
   Genes: none (spontaneous)

16. Adentylate kinase (ITP)
   AMP + ITP <-> ADP + IDP  (cytosol)
   Genes: WP_014553811.1

17. Nucleoside-triphosphatase (ITP), EC 3.6.1.5
   H2O + ITP -> H+ + IDP + Phosphate  (cytosol)
   Genes: WP_014552941.1

18. Nucleoside triphosphate pyrophosphorylase (itp), EC 3.6.1.8
   H2O + ITP -> H+ + IMP + Diphosphate  (cytosol)
   Genes: WP_014552804.1 or WP_014553887.1

19. 5'-nucleotidase (IMP), EC 3.1.3.5
   H2O + IMP -> Inosine + Phosphate  (cytosol)
   Genes: WP_014552400.1

20. Inosine hydrolase, EC 3.2.2.8
   H2O + Inosine -> Hypoxanthine + D-Ribose  (cytosol)
   Genes: WP_014552587.1

21. Hypoxanthine phosphoribosyltransferase (Hypoxanthine), EC 2.4.2.8
   Hypoxanthine + 5-Phospho-alpha-D-ribose 1-diphosphate -> IMP + Diphosphate  (cytosol)
   Genes: WP_014553873.1

22. Purine-nucleoside phosphorylase (Inosine), EC 2.4.2.15
   Inosine + Phosphate <-> Hypoxanthine + Alpha-D-Ribose 1-phosphate  (cytosol)
   Genes: WP_014553091.1 or WP_014553474.1

23. Purine-nucleoside phosphorylase (Deoxyinosine), EC 2.4.2.4
   Deoxyinosine + Phosphate <-> 2-Deoxy-D-ribose 1-phosphate + Hypoxanthine  (cytosol)
   Genes: WP_014553091.1 or WP_014553474.1

24. Deoxyuridine phosphorylase, EC 2.4.2.4
   Deoxyuridine + Phosphate <-> 2-Deoxy-D-ribose 1-phosphate + Uracil  (cytosol)
   Genes: WP_014553092.1

25. Purine-nucleoside phosphorylase (Deoxyadenosine), EC 2.4.2.1
   Deoxyadenosine + Phosphate <-> 2-Deoxy-D-ribose 1-phosphate + Adenine  (cytosol)
   Genes: WP_014553091.1 or WP_014553474.1

26. Purine-nucleoside phosphorylase (Deoxyguanosine), EC 2.4.2.4
   Deoxyguanosine + Phosphate <-> 2-Deoxy-D-ribose 1-phosphate + Guanine  (cytosol)
   Genes: WP_014553091.1 or WP_014553474.1

27. Thymidine phosphorylase, EC 2.4.2.4
   Phosphate + Thymidine <-> 2-Deoxy-D-ribose 1-phosphate + Thymine  (cytosol)
   Genes: WP_014553092.1

28. Guanine phosphoribosyltransferase, EC 2.4.2.8
   Guanine + 5-Phospho-alpha-D-ribose 1-diphosphate -> GMP + Diphosphate  (cytosol)
   Genes: WP_014552873.1 or WP_014553873.1

29. Guanylate kinase (GMP:ATP), EC 2.7.4.8
   ATP + GMP <-> ADP + GDP  (cytosol)
   Genes: WP_014552925.1

30. 5'-nucleotidase (GMP), EC 3.1.3.5
   GMP + H2O -> Guanosine + Phosphate  (cytosol)
   Genes: WP_014552400.1

31. Purine-nucleoside phosphorylase (Guanosine), EC 2.4.2.15
   Guanosine + Phosphate <-> Guanine + Alpha-D-Ribose 1-phosphate  (cytosol)
   Genes: WP_014553091.1 or WP_014553474.1

32. Purine-nucleoside phosphorylase (Adenosine), EC 2.4.2.1
   Adenosine + Phosphate <-> Adenine + Alpha-D-Ribose 1-phosphate  (cytosol)
   Genes: WP_014553091.1 or WP_014553474.1

33. Adenine phosphoribosyltransferase, EC 2.4.2.8
   Adenine + 5-Phospho-alpha-D-ribose 1-diphosphate -> AMP + Diphosphate  (cytosol)
   Genes: WP_014552873.1

34. Purine-nucleoside phosphorylase (Xanthosine), EC 2.4.2.1
   Phosphate + Xanthosine <-> Alpha-D-Ribose 1-phosphate + Xanthine  (cytosol)
   Genes: WP_014553091.1 or WP_014553474.1

35. Pyrimidine-nucleoside phosphorylase (uracil), EC 2.4.2.3
   Phosphate + Uridine <-> Alpha-D-Ribose 1-phosphate + Uracil  (cytosol)
   Genes: WP_014553092.1 or WP_014553999.1

36. Dihydrouracil dehydrogenase (NAD), EC 1.3.1.1
   5,6-dihydrouracil + NAD+ <-> H+ + NADH + Uracil  (cytosol)
   Genes: WP_014552622.1 and WP_014552623.1

37. Uracil phosphoribosyltransferase, EC 2.4.2.9
   5-Phospho-alpha-D-ribose 1-diphosphate + Uracil -> Diphosphate + UMP  (cytosol)
   Genes: WP_014553637.1 or WP_014554112.1

38. 5'-nucleotidase (UMP), EC 3.1.3.5
   H2O + UMP -> Phosphate + Uridine  (cytosol)
   Genes: WP_014552400.1

39. Uridine kinase  ATPUridine, EC 2.7.1.48
   ATP + Uridine -> ADP + H+ + UMP  (cytosol)
   Genes: WP_014552824.1 or WP_014552987.1

40. UMP kinase, EC 2.7.4.4
   ATP + UMP <-> ADP + UDP  (cytosol)
   Genes: WP_014552969.1 or WP_014553131.1

41. Uridine kinase (GTP:Uridine), EC 2.7.1.48
   GTP + Uridine -> GDP + H+ + UMP  (cytosol)
   Genes: WP_014552824.1 or WP_014552987.1

42. Cytosine deaminase, EC 3.5.4.1
   Cytosine + H+ + H2O -> Ammonium + Uracil  (cytosol)
   Genes: WP_014554163.1

43. Cytidylate kinase (CMP), EC 2.7.4.25
   ATP + CMP <-> ADP + CDP  (cytosol)
   Genes: WP_014552969.1

44. Pyruvate kinase(4), EC 2.7.1.40
   CDP + H+ + Phosphoenolpyruvate -> CTP + Pyruvate  (cytosol)

45. Nucleoside-triphosphatase (CTP), EC 3.6.1.5
   CTP + H2O -> CDP + H+ + Phosphate  (cytosol)
   Genes: WP_014552941.1

46. Ribonucleoside-diphosphate reductase (CDP), EC 1.17.4.1
   CDP + Reduced thioredoxin -> DCDP + H2O + Oxidized thioredoxin  (cytosol)
   Genes: WP_014554128.1

47. Cytidylate kinase (dCMP), EC 2.7.4.25
   ATP + DCMP <-> ADP + DCDP  (cytosol)
   Genes: WP_014552969.1

48. Nucleoside triphosphate pyrophosphorylase (ctp), EC 3.6.1.8
   CTP + H2O -> CMP + H+ + Diphosphate  (cytosol)
   Genes: WP_014553887.1

49. Ribonucleoside triphosphate reductase  CTP, EC 1.17.4.2
   CTP + Reduced thioredoxin -> DCTP + H2O + Oxidized thioredoxin  (cytosol)
   Genes: WP_083787865.1

50. DCTP deaminase, EC 3.5.4.13
   DCTP + H+ + H2O -> DUTP + Ammonium  (cytosol)
   Genes: WP_014552533.1 or WP_014553787.1

51. DUTP diphosphatase, EC 3.6.1.23
   DUTP + H2O -> DUMP + H+ + Diphosphate  (cytosol)
   Genes: WP_014553155.1 or WP_014553235.1 or WP_014553887.1

52. 5'-nucleotidase (dUMP), EC 3.1.3.89
   DUMP + H2O -> Deoxyuridine + Phosphate  (cytosol)
   Genes: WP_014552400.1

53. Deoxyuridine kinase (ATP:Deoxyuridine), EC 2.7.1.21
   ATP + Deoxyuridine -> ADP + DUMP + H+  (cytosol)
   Genes: WP_014554117.1

54. Thymidylate synthase, EC 2.1.1.45
   DUMP + 5,10-Methylenetetrahydrofolate -> 7,8-Dihydrofolate + DTMP  (cytosol)
   Genes: WP_014553227.1 or WP_014553848.1

55. DTMP kinase, EC 2.7.4.9
   ATP + DTMP <-> ADP + DTDP  (cytosol)
   Genes: WP_014554157.1

56. Nucleoside-diphosphate kinase (ATP:dTDP), EC 2.7.4.6
   ATP + DTDP <-> ADP + DTTP  (cytosol)

57. Nucleoside triphosphate pyrophosphorylase (dttp), EC 3.6.1.19
   DTTP + H2O -> DTMP + H+ + Diphosphate  (cytosol)
   Genes: WP_014553235.1 or WP_014553887.1

58. 5'-nucleotidase (dTMP), EC 3.1.3.89
   DTMP + H2O -> Phosphate + Thymidine  (cytosol)
   Genes: WP_014552400.1

59. Thymidine kinase (ATP:thymidine), EC 2.7.1.21
   ATP + Thymidine -> ADP + DTMP + H+  (cytosol)
   Genes: WP_014554117.1

60. Uridylate kinase (dUMP), EC 2.7.4.9
   ATP + DUMP <-> ADP + DUDP  (cytosol)
   Genes: WP_014552969.1 or WP_014553131.1

61. Nucleoside triphosphate pyrophosphorylase (dctp), EC 3.6.1.65
   DCTP + H2O -> DCMP + H+ + Diphosphate  (cytosol)
   Genes: WP_014553235.1 or WP_014553887.1

62. 5'-nucleotidase (dCMP), EC 3.1.3.89
   DCMP + H2O -> Deoxycytidine + Phosphate  (cytosol)
   Genes: WP_014552400.1

63. Deoxycytidine deaminase, EC 3.5.4.5
   Deoxycytidine + H+ + H2O -> Deoxyuridine + Ammonium  (cytosol)
   Genes: WP_014552848.1

64. Diguanylate cyclase
   2 GTP -> 2 Diphosphate + Cyclic diguanosine monophosphate  (cytosol)
   Genes: WP_014552251.1 or WP_014552389.1 or WP_014552421.1 or WP_014552504.1 or WP_014552955.1 or WP_014553553.1 or WP_014554025.1 or WP_014554188.1 or WP_050756009.1

65. GTP amine hydrolysis (spontaneous)
   GTP + H+ + H2O -> Ammonium + XTP  (cytosol)
   Genes: none (spontaneous)

66. Nucleoside triphosphate pyrophosphorylase (xtp), EC 3.6.1.66
   H2O + XTP -> H+ + Diphosphate + Xanthosine 5'-phosphate  (cytosol)
   Genes: WP_014552804.1

67. 5'-nucleotidase (XMP), EC 3.1.3.5
   H2O + Xanthosine 5'-phosphate -> Phosphate + Xanthosine  (cytosol)
   Genes: WP_014552400.1

68. Xanthosine hydrolase, EC 3.2.2.1
   H2O + Xanthosine -> D-Ribose + Xanthine  (cytosol)
   Genes: WP_014552587.1

69. Guanylate cyclase, EC 4.6.1.2
   GTP -> 3',5'-Cyclic GMP + Diphosphate  (cytosol)
   Genes: WP_014553439.1

70. 3',5'-cyclic-nucleotide phosphodiesterase, EC 3.1.4.35
   3',5'-Cyclic GMP + H2O -> GMP + H+  (cytosol)
   Genes: WP_083787849.1

71. Linear diguanylate phosphodiesterase
   H2O + 5-Phosphoguanylyl(3->5)guanosine -> 2 GMP + H+  (cytosol)

72. Nicotinate-nucleotide adenylyltransferase, EC 2.7.7.18
   ATP + H+ + Nicotinate D-ribonucleotide <-> Deamino-NAD+ + Diphosphate  (cytosol)
   Genes: WP_014553504.1

73. 5'-nucleotidase (CMP), EC 3.1.3.91
   CMP + H2O -> Cytidine + Phosphate  (cytosol)
   Genes: WP_014552400.1

74. Cytidine deaminase, EC 3.5.4.5
   Cytidine + H+ + H2O -> Ammonium + Uridine  (cytosol)
   Genes: WP_014552848.1

75. ATP:cytidine 5'-phosphotransferase, EC 2.7.1.48
   ATP + Cytidine -> ADP + CMP + H+  (cytosol)
   Genes: WP_014552824.1

76. Cytidine kinase (GTP), EC 2.7.1.48
   Cytidine + GTP -> CMP + GDP + H+  (cytosol)
   Genes: WP_014552824.1 or WP_014552987.1

77. 5'-nucleotidase (AMP), EC 3.1.3.5
   AMP + H2O -> Adenosine + Phosphate  (cytosol)
   Genes: WP_014552400.1

78. Adenosine deaminase, EC 3.5.4.4
   Adenosine + H+ + H2O -> Inosine + Ammonium  (cytosol)
   Genes: WP_014554170.1

79. Nucleoside-triphosphatase (GTP), EC 3.6.5.6
   GTP + H2O -> GDP + H+ + Phosphate  (cytosol)
   Genes: WP_014552941.1

80. Nucleoside triphosphate pyrophosphorylase (gtp), EC 3.6.1.8
   GTP + H2O -> GMP + H+ + Diphosphate  (cytosol)
   Genes: WP_014553887.1

81. Nucleoside triphosphate pyrophosphorylase (atp), EC 3.6.1.8
   ATP + H2O -> AMP + H+ + Diphosphate  (cytosol)
   Genes: WP_014553887.1

82. Nucleoside triphosphate pyrophosphorylase (utp), EC 3.6.1.8
   H2O + UTP -> H+ + Diphosphate + UMP  (cytosol)
   Genes: WP_014553887.1

83. Ribonucleoside-diphosphate reductase (ADP), EC 1.17.4.1
   ADP + Reduced thioredoxin -> DADP + H2O + Oxidized thioredoxin  (cytosol)
   Genes: WP_014554128.1

84. Deoxyadenylate kinase, EC 2.7.4.3
   ATP + DAMP <-> ADP + DADP  (cytosol)
   Genes: WP_014553094.1 or WP_014553811.1

85. Ribonucleoside-diphosphate reductase (GDP), EC 1.17.4.1
   GDP + Reduced thioredoxin -> DGDP + H2O + Oxidized thioredoxin  (cytosol)
   Genes: WP_014554128.1

86. Deoxyguanylate kinase (dGMP:ATP), EC 2.7.4.8
   ATP + DGMP <-> ADP + DGDP  (cytosol)
   Genes: WP_014552925.1

87. Ribonucleoside-diphosphate reductase (UDP), EC 1.17.4.1
   Reduced thioredoxin + UDP -> DUDP + H2O + Oxidized thioredoxin  (cytosol)
   Genes: WP_014554128.1

88. Ribonucleoside triphosphate reductase  ATP, EC 1.17.4.2
   ATP + Reduced thioredoxin -> DATP + H2O + Oxidized thioredoxin  (cytosol)
   Genes: WP_083787865.1

89. Nucleoside triphosphate pyrophosphorylase (datp), EC 3.6.1.19
   DATP + H2O -> DAMP + H+ + Diphosphate  (cytosol)
   Genes: WP_014553887.1

90. 5'-nucleotidase (dAMP), EC 3.1.3.89
   DAMP + H2O -> Deoxyadenosine + Phosphate  (cytosol)
   Genes: WP_014552400.1

91. Deoxyadenosine deaminase, EC 3.5.4.4
   Deoxyadenosine + H+ + H2O -> Deoxyinosine + Ammonium  (cytosol)
   Genes: WP_014554170.1

92. Ribonucleoside triphosphate reductase  GTP, EC 1.17.4.2
   GTP + Reduced thioredoxin -> DGTP + H2O + Oxidized thioredoxin  (cytosol)
   Genes: WP_083787865.1

93. Nucleoside triphosphate pyrophosphorylase (dgtp), EC 3.6.1.19
   DGTP + H2O -> DGMP + H+ + Diphosphate  (cytosol)
   Genes: WP_014553887.1

94. 5'-nucleotidase (dGMP), EC 3.1.3.89
   DGMP + H2O -> Deoxyguanosine + Phosphate  (cytosol)
   Genes: WP_014552400.1

95. Nucleoside triphosphate tripolyhydrolase, EC 3.1.5.1
   DGTP + H2O -> Deoxyguanosine + Inorganic triphosphate  (cytosol)
   Genes: WP_014552856.1

96. Ribonucleoside triphosphate reductase  UTP, EC 1.17.4.2
   Reduced thioredoxin + UTP -> DUTP + H2O + Oxidized thioredoxin  (cytosol)
   Genes: WP_083787865.1

Subsystem: Nucleotide Salvage Pathway